L-leucine biosynthesis in Azospirillum doebereinerae

Class: Amino-acid biosynthesis. Proteins placed by automatic annotation (unreviewed entries).

Sub-pathway: L-leucine from 3-methyl-2-oxobutanoate
Step 1 of 4: 2-isopropylmalate synthase (EC 2.3.3.13). Genes: leuA (EJ913_06935, A0A3S1CID3)
  3-methyl-2-oxobutanoate + acetyl-CoA + H2O = (2S)-2-isopropylmalate + CoA + H(+) [RHEA:21524]
Step 2 of 4: 3-isopropylmalate dehydratase (EC 4.2.1.33). Genes: leuC (EJ913_23805, A0A3S0WJA7), leuD (EJ913_01070, A0A433JF07)
  (2R,3S)-3-isopropylmalate = (2S)-2-isopropylmalate [RHEA:32287]
Step 3 of 4: 3-isopropylmalate dehydrogenase (EC 1.1.1.85). Genes: leuB (EJ913_01065, A0A3S0XQY8)
  (2R,3S)-3-isopropylmalate + NAD(+) = 4-methyl-2-oxopentanoate + CO2 + NADH [RHEA:32271]
Step 4 of 4: branched-chain-amino-acid transaminase (EC 2.6.1.42). Genes: ilvE (EJ913_13415, A0A3S0WZ37)
  L-isoleucine + 2-oxoglutarate = (S)-3-methyl-2-oxopentanoate + L-glutamate [RHEA:24801]
  L-valine + 2-oxoglutarate = 3-methyl-2-oxobutanoate + L-glutamate [RHEA:24813]
  L-leucine + 2-oxoglutarate = 4-methyl-2-oxopentanoate + L-glutamate [RHEA:18321]
